One carbon pool by folate - Shewanella woodyi
KEGG pathway swd00670
Organism: Shewanella woodyi (Prokaryotes > Bacteria > other Gammaproteobacteria > Shewanella)
Genes are placed on KEGG's reference pathway by orthology. The organism may not use every step.
Class: Metabolism > Metabolism of cofactors and vitamins

C1-unit interconversion, prokaryotes (module M00140, complete in this genome):
1) Tetrahydrofolate <=> 5,10-Methylenetetrahydrofolate. 5,10-Methylenetetrahydrofolate + Glycine + H2O <=> Tetrahydrofolate + L-Serine (R00945, EC 2.1.2.1). Catalysed by glycine hydroxymethyltransferase: Swoo_1380.
2) 5,10-Methylenetetrahydrofolate <=> 5,10-Methenyltetrahydrofolate. 5,10-Methylenetetrahydrofolate + NADP+ <=> 5,10-Methenyltetrahydrofolate + NADPH (R01220, EC 1.5.1.5). Catalysed by methylenetetrahydrofolate dehydrogenase (NADP+) / methenyltetrahydrofolate cyclohydrolase: Swoo_3115.
3) 5,10-Methenyltetrahydrofolate <=> 10-Formyltetrahydrofolate. 5,10-Methenyltetrahydrofolate + H2O <=> 10-Formyltetrahydrofolate + H+ (R01655, EC 3.5.4.9). Catalysed by methylenetetrahydrofolate dehydrogenase (NADP+) / methenyltetrahydrofolate cyclohydrolase: Swoo_3115.
4) 10-Formyltetrahydrofolate <=> Tetrahydrofolate. Tetrahydrofolate + Formate + ATP <=> ADP + Orthophosphate + 10-Formyltetrahydrofolate (R00943, EC 6.3.4.3). Catalysed by formate--tetrahydrofolate ligase: Swoo_4339.

Further reactions:
  5-Methyltetrahydrofolate <=> Tetrahydrofolate. 5-Methyltetrahydrofolate + L-Homocysteine <=> Tetrahydrofolate + L-Methionine (R00946, EC 2.1.1.13). Catalysed by 5-methyltetrahydrofolate--homocysteine methyltransferase: Swoo_4088.
  Tetrahydrofolate <=> 5,10-Methylenetetrahydrofolate. [Protein]-S8-aminomethyldihydrolipoyllysine + Tetrahydrofolate <=> Dihydrolipoylprotein + 5,10-Methylenetetrahydrofolate + Ammonia (R04125, EC 2.1.2.10). Catalysed by glycine cleavage system T protein (aminomethyltransferase): Swoo_3969.
  5,10-Methylenetetrahydrofolate <=> Dihydrofolate. dUMP + 5,10-Methylenetetrahydrofolate <=> Dihydrofolate + dTMP (R02101, EC 2.1.1.45). Catalysed by thymidylate synthase: Swoo_1230.
  Dihydrofolate <=> Tetrahydrofolate. Tetrahydrofolate + NAD+ <=> Dihydrofolate + NADH + H+ (R00936, EC 1.5.1.3). Catalysed by dihydrofolate reductase: Swoo_1009; dihydromonapterin reductase / dihydrofolate reductase: Swoo_0378.
  Dihydrofolate <=> Tetrahydrofolate. Tetrahydrofolate + NADP+ <=> Dihydrofolate + NADPH + H+ (R00939, EC 1.5.1.3). Catalysed by dihydrofolate reductase: Swoo_1009; dihydromonapterin reductase / dihydrofolate reductase: Swoo_0378.
  5,10-Methylenetetrahydrofolate => 5-Methyltetrahydrofolate. 5-Methyltetrahydrofolate + NAD+ <=> 5,10-Methylenetetrahydrofolate + NADH + H+ (R07168, EC 1.5.1.54). Catalysed by methylenetetrahydrofolate reductase (NADH): Swoo_0624.
  5,10-Methenyltetrahydrofolate => Folinic acid. Folinic acid <=> 5,10-Methenyltetrahydrofolate + H2O (R02300, EC 2.1.2.10). Catalysed by glycine cleavage system T protein (aminomethyltransferase): Swoo_3969.
  Folinic acid => 5,10-Methenyltetrahydrofolate. ATP + Folinic acid + H+ <=> ADP + Orthophosphate + 5,10-Methenyltetrahydrofolate (R02301, EC 6.3.3.2). Catalysed by 5-formyltetrahydrofolate cyclo-ligase: Swoo_3984.
  5,10-Methenyltetrahydrofolate => Tetrahydrofolate. 5'-Phosphoribosylglycinamide + 5,10-Methenyltetrahydrofolate + H2O <=> 5'-Phosphoribosyl-N-formylglycinamide + Tetrahydrofolate (R04326, EC 2.1.2.2). Catalysed by phosphoribosylglycinamide formyltransferase 1: Swoo_2745.
  10-Formyltetrahydrofolate => Tetrahydrofolate. 10-Formyltetrahydrofolate + H2O <=> Formate + Tetrahydrofolate (R00944, EC 3.5.1.10). Catalysed by formyltetrahydrofolate deformylase: Swoo_3286.
  10-Formyltetrahydrofolate => Tetrahydrofolate. L-Methionyl-tRNA + 10-Formyltetrahydrofolate <=> Tetrahydrofolate + N-Formylmethionyl-tRNA (R03940, EC 2.1.2.9). Catalysed by methionyl-tRNA formyltransferase: Swoo_0037.
  10-Formyltetrahydrofolate <=> Tetrahydrofolate. 10-Formyltetrahydrofolate + 5'-Phosphoribosylglycinamide <=> Tetrahydrofolate + 5'-Phosphoribosyl-N-formylglycinamide (R04325, EC 2.1.2.2). Catalysed by phosphoribosylglycinamide formyltransferase 1: Swoo_2745.
  10-Formyltetrahydrofolate <=> Tetrahydrofolate. 10-Formyltetrahydrofolate + 1-(5'-Phosphoribosyl)-5-amino-4-imidazolecarboxamide <=> Tetrahydrofolate + 1-(5'-Phosphoribosyl)-5-formamido-4-imidazolecarboxamide (R04560, EC 2.1.2.3). Catalysed by phosphoribosylaminoimidazolecarboxamide formyltransferase / IMP cyclohydrolase: Swoo_0296.
  Folate => Tetrahydrofolate. Tetrahydrofolate + 2 NAD+ <=> Folate + 2 NADH + 2 H+ (R00937, EC 1.5.1.3). Catalysed by dihydrofolate reductase: Swoo_1009.
  Folate => Tetrahydrofolate. Tetrahydrofolate + 2 NADP+ <=> Folate + 2 NADPH + 2 H+ (R00940, EC 1.5.1.3). Catalysed by dihydrofolate reductase: Swoo_1009.
  Folate <=> Dihydrofolate. Dihydrofolate + NAD+ <=> Folate + NADH + H+ (R02235, EC 1.5.1.3). Catalysed by dihydrofolate reductase: Swoo_1009.
  Folate <=> Dihydrofolate. Dihydrofolate + NADP+ <=> Folate + NADPH + H+ (R02236, EC 1.5.1.3). Catalysed by dihydrofolate reductase: Swoo_1009.

Compounds on the reference map, across all species:
Tetrahydrofolate; 5,10-Methylenetetrahydrofolate; 10-Formyltetrahydrofolate; Dihydrofolate; 5-Methyltetrahydrofolate; 5,10-Methenyltetrahydrofolate; Folate; 5-Formiminotetrahydrofolate; Folinic acid

Modules complete in this genome:
  Tetrahydrofolate biosynthesis, GTP => THF (M00126)
  C1-unit interconversion, prokaryotes (M00140)
  Betaine biosynthesis, choline => betaine (M00555)
  Glycine cleavage system (M00621)

Related pathways:
  Folate biosynthesis
